One subsystem of EMBL GEMs Rhodospira trueperi ATCC 700224, a genome-scale metabolic model of Rhodospira trueperi ATCC 700224: 3 reactions.
The model file names no subsystems; reactions are grouped by the subsystem or pathway that their identifiers have in BiGG, VMH, KEGG or MetaCyc, so a group may be only a fragment of its pathway.

1. FAO10
   ATP + 9 Coenzyme A + 7 Flavin adenine dinucleotide oxidized + 8 H2O + 8 Nicotinamide adenine dinucleotide + Octadecenoate (n-C18:1) -> 9 Acetyl-CoA + AMP + 7 Flavin adenine dinucleotide reduced + 8 H+ + 8 Nicotinamide adenine dinucleotide - reduced + Diphosphate  (cytosol)

2. FAO11
   ATP + 8 Coenzyme A + 6 Flavin adenine dinucleotide oxidized + 7 H2O + Hexadecenoate (n-C16:1) + 7 Nicotinamide adenine dinucleotide -> 8 Acetyl-CoA + AMP + 6 Flavin adenine dinucleotide reduced + 7 H+ + 7 Nicotinamide adenine dinucleotide - reduced + Diphosphate  (cytosol)

3. Fatty acid oxidation (n-C16:0)
   ATP + 8 Coenzyme A + 7 Flavin adenine dinucleotide oxidized + 7 H2O + Hexadecanoate (n-C16:0) + 7 Nicotinamide adenine dinucleotide -> 8 Acetyl-CoA + AMP + 7 Flavin adenine dinucleotide reduced + 7 H+ + 7 Nicotinamide adenine dinucleotide - reduced + Diphosphate  (cytosol)

Subsystem: Fatty Acid Metabolism